A KEGG organism pathway
Organism: Nostoc edaphicum (Prokaryotes > Bacteria > Cyanobacteriota > Nostoc)
Genes are placed on KEGG's reference pathway by orthology. The organism may not use every step.

[Genes]
- rpoB (HUN01_08145): DNA-directed RNA polymerase subunit beta [K03043; EC 2.7.7.6]
- HUN01_08150: DNA-directed RNA polymerase subunit gamma [K03046; EC 2.7.7.6]
- HUN01_08155: DNA-directed RNA polymerase subunit beta'' [K03046; EC 2.7.7.6]
- HUN01_26510: DNA-directed RNA polymerase subunit alpha [K03040; EC 2.7.7.6]
- HUN01_13275: DNA-directed RNA polymerase subunit omega [K03060; EC 2.7.7.6]

Name of this pathway: RNA polymerase - Nostoc edaphicum
KEGG pathway ned03020
Class: Genetic Information Processing > Transcription
